Organism: Arabidopsis lyrata
Source: PlantRegMap
Method: promoter scan with the factor's binding motif, no further support

Genes with the motif in their promoter (1947):
474153, 894491, 937251, 951681, 346595, 492780, 897419, 947181, 905724, 496620, 909573, 479308, 894497, 331145, 906279, 905065, 887358, 891390, 496951, 941021, 471533, 339237, 481450, 496052, 932325,
323545, 475318, 333289, 480768, 932711, 949376, 920544, 902591, 952326, 320761, 342720, 924872, 493518, 915612, 339532, 932931, 476577, 902586, 481294, 951102, 897770, 924683, 352092, 922054, 893082,
475091, 470736, 916828, 922573, 474012, 320270, 952629, 349471, 474545, 924340, 488135, 471107, 952200, 359596, 950171, 356527, 484387, 900335, 471475, 942962, 476609, 949747, 949655, 923008, 357174,
497408, 947828, 941198, 939405, 481669, 920924, 486769, 899203, 915119, 907782, 948332, 921187, 915326, 484472, 935688, 926609, 343209, 928695, 941719, 485009, 471300, 929772, 926663, 931375, 337067,
909112, 919090, 471894, 493585, 917063, 941401, 946100, 910228, 495834, 933450, 930118, 486171, 925196, 495590, 496171, 478500, 933265, 918140, 919223, 888801, 940275, 913606, 938193, 947213, 922318,
946091, 894928, 357005, 494165, 924017, 486521, 481262, 478259, 952123, 939178, 950541, 339915, 944321, 936491, 943669, 493415, 347584, 329577, 471936, 894086, 325654, 486638, 482633, 322277, 930229,
941071, 939890, 342398, 482304, 900035, 480339, 930144, 930322, 335233, 330947, 947731, 925310, 894929, 493583, 930767, 899663, 896454, 887747, 935150, 492779, 946141, 471979, 922379, 896941, 486601,
927661, 950859, 484792, 897165, 325494, 937021, 935988, 936852, 333044, 907180, 904144, 932939, 936456, 320206, 479891, 481927, 929630, 342719, 478516, 483410, 931006, 934168, 476336, 906268, 489995,
895839, 950645, 487444, 471202, 473051, 485820, 490602, 335029, 474790, 921545, 472490, 359470, 914056, 487274, 358290, 905736, 952086, 945237, 925780, 932920, 901095, 949917, 336756, 896724, 474889,
939353, 924499, 488595, 936693, 480348, 920273, 488304, 322480, 337885, 483392, 482026, 473311, 476004, 342350, 346360, 940242, 897334, 943718, 920365, 341965, 494821, 492998, 473931, 898320, 918657,
922812, 948206, 900218, 936805, 470314, 491796, 900701, 314421, 948643, 943991, 916896, 932598, 896310, 938432, 949660, 919346, 931891, 482682, 941199, 479925, 482537, 497414, 924531, 478837, 888614,
483710, 479052, 944964, 486907, 931256, 897230, 903959, 892283, 496412, 496513, 935902, 487923, 926802, 479592, 887901, 470604, 490711, 481721, 495669, 897115, 888976, 332990, 494386, 338073, 915338,
923596, 477588, 897351, 473486, 895999, 920224, 479732, 927748, 472236, 940604, 921207, 334804, 359594, 909435, 887593, 939352, 942130, 891237, 889261, 944165, 928432, 896547, 474855, 476830, 945679,
952009, 921362, 337343, 494505, 913604, 925007, 473787, 342328, 930710, 949096, 909351, 333392, 338769, 343134, 944750, 928875, 323209, 943283, 944727, 929883, 358545, 472840, 926698, 943674, 331457,
922568, 327188, 355724, 908083, 312882, 492776, 323593, 470745, 930461, 354580, 890387, 930004, 923365, 937176, 494406, 912235, 490205, 952415, 905565, 943526, 932896, 947638, 952620, 935759, 487037,
952505, 325255, 932428, 910982, 893609, 895824, 896727, 497246, 357626, 915087, 922773, 934676, 918566, 911943, 472180, 922181, 900567, 900138, 326587, 328525, 317222, 336147, 940635, 912415, 945842,
318717, 318024, 354569, 926279, 470152, 942663, 933791, 948992, 933228, 478610, 930062, 318914, 901203, 338604, 492664, 940570, 495760, 951712, 926155, 347325, 899782, 492692, 484442, 492815, 477436,
484328, 929564, 491342, 471551, 917070, 936255, 949031, 940337, 472173, 336024, 901220, 919679, 328030, 488711, 485548, 485471, 319567, 896760, 490593, 921398, 481209, 950865, 942583, 944597, 939503,
900563, 321151, 927538, 892425, 930961, 905056, 490156, 913908, 316805, 477718, 950964, 496643, 951049, 484506, 490601, 889656, 489029, 890236, 339406, 947245, 923753, 929442, 913909, 927078, 930141,
931939, 890303, 350146, 473615, 495120, 913240, 342844, 486213, 949628, 485780, 487925, 945138, 916639, 314644, 898693, 311843, 915038, 324794, 470213, 897457, 936070, 353102, 926612, 474203, 937750,
351421, 348075, 483580, 917192, 497521, 476958, 889070, 318699, 927139, 931756, 335524, 486048, 482768, 928694, 470335, 323710, 894141, 321778, 929273, 479524, 919288, 927619, 895426, 471687, 482498,
358775, 943349, 931525, 343256, 949357, 356397, 322019, 488313, 326528, 927394, 917565, 897488, 946710, 328078, 497302, 951675, 933191, 934878, 926293, 324546, 347510, 940650, 932280, 319176, 489028,
950891, 479998, 951828, 479759, 497154, 902782, 333309, 476809, 919704, 923591, 312915, 320744, 938486, 496148, 492252, 932524, 923394, 949996, 891933, 952301, 952082, 470196, 352427, 950713, 913534,
492876, 918978, 470297, 889838, 942500, 481856, 920018, 931103, 342232, 929977, 944974, 888131, 921003, 484805, 915105, 937789, 944052, 932919, 887721, 480956, 950041, 490642, 938990, 494572, 943245,
887864, 908653, 925429, 477318, 952099, 944439, 922723, 930748, 942928, 925138, 491792, 491811, 313414, 488668, 921679, 948213, 922187, 916294, 479266, 475455, 944802, 921165, 949560, 897248, 472406,
940009, 932927, 887669, 894054, 474136, 478970, 915958, 471042, 906361, 891028, 947205, 910883, 486050, 344955, 900119, 952450, 337098, 938669, 935868, 921847, 925197, 949565, 926656, 938060, 318458,
489817, 929425, 950172, 487349, 329973, 940706, 942945, 930445, 925751, 483156, 328325, 342718, 952175, 315469, 921905, 912837, 929889, 478019, 480108, 915963, 903709, 947574, 951973, 338388, 941405,
940479, 344113, 358079, 344395, 496371, 490420, 948291, 923090, 491985, 945574, 903601, 902523, 926675, 493502, 353562, 478211, 470379, 887565, 326242, 484851, 927157, 475499, 333237, 473402, 311313,
470241, 934049, 936786, 480498, 314878, 487125, 923482, 936995, 951503, 890445, 494332, 894335, 905920, 490730, 948265, 484989, 941190, 496512, 935696, 950989, 924919, 474241, 477069, 949441, 891600,
492193, 483764, 477496, 910099, 915342, 947825, 906174, 494166, 926218, 930194, 486830, 497488, 494823, 906101, 494218, 887947, 896100, 942336, 929884, 486264, 946694, 952328, 934005, 333980, 329623,
933640, 331550, 473569, 926536, 940830, 489762, 933776, 343169, 912583, 341554, 946451, 921676, 325212, 923557, 491666, 908129, 495006, 342300, 490398, 922161, 915237, 900387, 350135, 924663, 935266,
928358, 939270, 935697, 923726, 922673, 950547, 474402, 938515, 908026, 934736, 944766, 922190, 906179, 913410, 338567, 344110, 920600, 472432, 476315, 948744, 472633, 946646, 952441, 485221, 472800,
908424, 930147, 952066, 943626, 476900, 349540, 485145, 923150, 952442, 935582, 474562, 494697, 944077, 492614, 949772, 334363, 324780, 931308, 482492, 486428, 479971, 929045, 480432, 918394, 949064,
479938, 940574, 347008, 936294, 907276, 355993, 345055, 887948, 895513, 896524, 476701, 474271, 920029, 896244, 354949, 936004, 485412, 949384, 479958, 948943, 930310, 947195, 922237, 945551, 933501,
923861, 923021, 919413, 888825, 950963, 939607, 476812, 479304, 932548, 470906, 359313, 894063, 340294, 312224, 491905, 356399, 921752, 929218, 472635, 911743, 951308, 482946, 931631, 893830, 477864,
948601, 899744, 485206, 941839, 492485, 952190, 493357, 484754, 330612, 346988, 937948, 916277, 948509, 949594, 913424, 948445, 930294, 945405, 914269, 926115, 947885, 479047, 480456, 949598, 890477,
923881, 479972, 914217, 327889, 322499, 926546, 952422, 312565, 945614, 470090, 900248, 475503, 919112, 936489, 936987, 945285, 480711, 492923, 941802, 337888, 920352, 485593, 906790, 921363, 483113,
911072, 490697, 358754, 913849, 889287, 923317, 913598, 480870, 945082, 924260, 317466, 490739, 497533, 489037, 951890, 473996, 929444, 484298, 901208, 925980, 930764, 927779, 943255, 891524, 949566,
475088, 359733, 939229, 929099, 485482, 948854, 485217, 483786, 939679, 947367, 472150, 916238, 483606, 936256, 480308, 475086, 938727, 346572, 952388, 949407, 943390, 486728, 925192, 906155, 899620,
483497, 493326, 488766, 942000, 497263, 356893, 494333, 917640, 932329, 939865, 311844, 949013, 929111, 915897, 928366, 351375, 472127, 906696, 345328, 952063, 949410, 939883, 488575, 894757, 921807,
475032, 493314, 919181, 477903, 922355, 923366, 473884, 473645, 931392, 903963, 907619, 359646, 945854, 917747, 893755, 887597, 893746, 331183, 927566, 932464, 912062, 470704, 950348, 485811, 911216,
494667, 949103, 924517, 488819, 484144, 941200, 313639, 332024, 341207, 317277, 900664, 475202, 484262, 939524, 927355, 944744, 473742, 923193, 342703, 947222, 477923, 470240, 492153, 472658, 338526,
343571, 483709, 897634, 358506, 491167, 941410, 487048, 927446, 482130, 952638, 349589, 935117, 490815, 930138, 333053, 481556, 929328, 930428, 921128, 930544, 895453, 921530, 476435, 477178, 477351,
917939, 492718, 474162, 893247, 945550, 930482, 313917, 919050, 359639, 924660, 927143, 923403, 327396, 323669, 359775, 319882, 927520, 347431, 333399, 355259, 352203, 475246, 932998, 473867, 474557,
932903, 899542, 945255, 487803, 948446, 902103, 942371, 919381, 481988, 915870, 906699, 919726, 948844, 483429, 473916, 314877, 488489, 330877, 931419, 490852, 949712, 344979, 952512, 920218, 921674,
929694, 493991, 931794, 930898, 495057, 323685, 948327, 481108, 492802, 891016, 914860, 929066, 481458, 358227, 941326, 887450, 497529, 937577, 480954, 497456, 948432, 941274, 893757, 359469, 927017,
475282, 321945, 897321, 934018, 488728, 930148, 312271, 486999, 944981, 916274, 485509, 483028, 496872, 925309, 321477, 930924, 949490, 939849, 944393, 480717, 921786, 483047, 487251, 342721, 919830,
479935, 941792, 478197, 942815, 312763, 952385, 929682, 485868, 902574, 490384, 930296, 475737, 943769, 319541, 950719, 483708, 926455, 932568, 497008, 926547, 952590, 353278, 891309, 903199, 486983,
474896, 482966, 485125, 949422, 924478, 497273, 935495, 911052, 887666, 931052, 488501, 935730, 952293, 918617, 916250, 939525, 930508, 479810, 908380, 476884, 474585, 897123, 333169, 937299, 946828,
921121, 474138, 929488, 926073, 900464, 485940, 919374, 488733, 896757, 342914, 470764, 482244, 923024, 476128, 905365, 334850, 339748, 352016, 897487, 906549, 492569, 927953, 939666, 952076, 478737,
923688, 929976, 482761, 345622, 916260, 931432, 484369, 483154, 939752, 483623, 485670, 942249, 911526, 493100, 493672, 918672, 887679, 492693, 942705, 488480, 891076, 472771, 936481, 930422, 922958,
487534, 908255, 311738, 471841, 320007, 484411, 952131, 487170, 950397, 491093, 475772, 484885, 479138, 935920, 489488, 336890, 946651, 325146, 476307, 944074, 921747, 895520, 948527, 488028, 946921,
915059, 942910, 927583, 491287, 479691, 924516, 921968, 475660, 474687, 928122, 943587, 939290, 887959, 472957, 493412, 338633, 489947, 923612, 482330, 897833, 947562, 473468, 324508, 479372, 945706,
932406, 896231, 338701, 896918, 934772, 354188, 485452, 344663, 486839, 916127, 921381, 936544, 942904, 920285, 356728, 947478, 895852, 931582, 919120, 477952, 924530, 913460, 912019, 353023, 946753,
475803, 925046, 318682, 470629, 485127, 490075, 482644, 924459, 472752, 497341, 916555, 470535, 922049, 942728, 342752, 349774, 497397, 947261, 475177, 943625, 492869, 901967, 492840, 489755, 924047,
482086, 471960, 892421, 490539, 941077, 946041, 944914, 927517, 927491, 900542, 952507, 476515, 926836, 935058, 496172, 921495, 496047, 476197, 937426, 335308, 952513, 490934, 894393, 948014, 936669,
950202, 892294, 948084, 480365, 891366, 491720, 478449, 493967, 339044, 331131, 915106, 938119, 919859, 324883, 895867, 947025, 897358, 915876, 946806, 923114, 480325, 312580, 346283, 892253, 946585,
919690, 951075, 951178, 942841, 327206, 927082, 947117, 487250, 479367, 913642, 908422, 930725, 476935, 489157, 887404, 896721, 487887, 485477, 318572, 913407, 930548, 493524, 947152, 478254, 347129,
895406, 920406, 891370, 946655, 936492, 891181, 925019, 494579, 916017, 316160, 930029, 951409, 903082, 887774, 336806, 891996, 947553, 483467, 898355, 481495, 947861, 941522, 481407, 472587, 490970,
896306, 311459, 312133, 494051, 932036, 943990, 931400, 915117, 903036, 349470, 495199, 949189, 950033, 918607, 485059, 490032, 947602, 470561, 934908, 907713, 475721, 332172, 949999, 485314, 945414,
909249, 898573, 473024, 485369, 948460, 332808, 940175, 486522, 941441, 353659, 942704, 933901, 912506, 935572, 336209, 947151, 481650, 905531, 493002, 925995, 323654, 486019, 941343, 313108, 344210,
490246, 946863, 942741, 918788, 919738, 938899, 490026, 945291, 897229, 482996, 940076, 925994, 323833, 473876, 473850, 916527, 493139, 943163, 941395, 928256, 347965, 934220, 933722, 470476, 347512,
935977, 494358, 914109, 930119, 493316, 891098, 887794, 916008, 944003, 943323, 486587, 474725, 471977, 900473, 928156, 897669, 476279, 939182, 492772, 938705, 947076, 901922, 924847, 937723, 346618,
322085, 908566, 495296, 913634, 329352, 951925, 948603, 902360, 470149, 906196, 353527, 488219, 478636, 494525, 906697, 477411, 945240, 905733, 485272, 915959, 474895, 900219, 919773, 929506, 489724,
470259, 948148, 923506, 489822, 492503, 483863, 920737, 346725, 326334, 908965, 930455, 495829, 900568, 930355, 952352, 944785, 493354, 477747, 474774, 942848, 932721, 927551, 330218, 952201, 944690,
492378, 947291, 478055, 483352, 489787, 902344, 359756, 488687, 941329, 941553, 941313, 941230, 926011, 322516, 488242, 343774, 486774, 948877, 905301, 935396, 328776, 486898, 903064, 322272, 928630,
923494, 917136, 942372, 487621, 313993, 487481, 491780, 942407, 489806, 492019, 496290, 947290, 928862, 927413, 938385, 952585, 313471, 319024, 331707, 906015, 473665, 335550, 314706, 937932, 320989,
907632, 326521, 923779, 919886, 314745, 492240, 339433, 950414, 918031, 475826, 947595, 470774, 891137, 951661, 476614, 887640, 351449, 930742, 895419, 496910, 921244, 947150, 472839, 336206, 909830,
355089, 936568, 914986, 497422, 329048, 952511, 942558, 323005, 943830, 344590, 330601, 471993, 488786, 947898, 906919, 949921, 933612, 908084, 900288, 311471, 895363, 335400, 949043, 322676, 944847,
492520, 487347, 949517, 355235, 920833, 349529, 897335, 486640, 477298, 930323, 495877, 924583, 919615, 340552, 907764, 351855, 938126, 947748, 915740, 897252, 482891, 943829, 495306, 895016, 952001,
335856, 906318, 317083, 471685, 935986, 494807, 495988, 923776, 471138, 887811, 947722, 481263, 472055, 937729, 923386, 470466, 912807, 330665, 934932, 479804, 478161, 910790, 473074, 483534, 319217,
905917, 924708, 945048, 317739, 891461, 311482, 922408, 489783, 942959, 474214, 333172, 483934, 318449, 900835, 916354, 899689, 484088, 894833, 922640, 950998, 480572, 496959, 477863, 322854, 914878,
910512, 925128, 893002, 939499, 933869, 892895, 905122, 888335, 941687, 909279, 937924, 933852, 490643, 950384, 323672, 930547, 947874, 471301, 944125, 938564, 936569, 928586, 331394, 931606, 927211,
935176, 899140, 491116, 481204, 474268, 473408, 951336, 477087, 935096, 925888, 314546, 937568, 939103, 899295, 928336, 339747, 493953, 485385, 907155, 482494, 934346, 922872, 921494, 474215, 473098,
887716, 352166, 946475, 890697, 923147, 315023, 347425, 952093, 934699, 491124, 950504, 480853, 944075, 481903, 484112, 915141, 907172, 900118, 352456, 944141, 906028, 355832, 951637, 938635, 470418,
471306, 894454, 891336, 314380, 486909, 946986, 470153, 470079, 895411, 913483, 913131, 928910, 323091, 922942, 897595, 923946, 923962, 341076, 929176, 316331, 932247, 919005, 923687, 315925, 924153,
336820, 944646, 943647, 918311, 474857, 900404, 349579, 311624, 895312, 952205, 472549, 949010, 495114, 483610, 492877, 922976, 938644, 944521, 938731, 474546, 910388, 889956, 914882, 906880, 939543,
341959, 949931, 919422, 933133, 473756, 351886, 906436, 923620, 897023, 948820, 920395, 895396, 950858, 476843, 942071, 324578, 486984, 496101, 894641, 333410, 943213, 483772

Regulon: 474196 targets
